# Lysine degradation - Brevundimonas diminuta
KEGG pathway bdm00310
Organism: Brevundimonas diminuta (Prokaryotes > Bacteria > Alphaproteobacteria > Brevundimonas)
Derived from the reference map by orthology, which does not show that the pathway is active here.
Class: Metabolism > Amino acid metabolism

[Reactions]
- 5-Oxopentanoate <=> Glutarate. 5-Oxopentanoate + NAD+ + H2O <=> Glutarate + NADH + H+ (R02401, EC 1.2.1.20). Catalysed by succinate-semialdehyde dehydrogenase / glutarate-semialdehyde dehydrogenase: EQG53_12330, EQG53_00090.
- Glutarate => Glutaryl-CoA. Glutarate + Succinyl-CoA <=> Glutaryl-CoA + Succinate (R13035, EC 2.8.3.-). Catalysed by glutaryl-CoA transferase: EQG53_15635.
- Glutaryl-CoA => Crotonoyl-CoA. Glutaryl-CoA + Electron-transferring flavoprotein <=> Crotonoyl-CoA + Reduced electron-transferring flavoprotein + CO2 (R02488, EC 1.3.8.6). Catalysed by glutaryl-CoA dehydrogenase: EQG53_03375.
- Crotonoyl-CoA => (S)-3-Hydroxybutanoyl-CoA. (S)-3-Hydroxybutanoyl-CoA <=> Crotonoyl-CoA + H2O (R03026, EC 4.2.1.17). Catalysed by 3-hydroxyacyl-CoA dehydrogenase / enoyl-CoA hydratase / 3-hydroxybutyryl-CoA epimerase: EQG53_02795.
- (S)-3-Hydroxybutanoyl-CoA <=> Acetoacetyl-CoA. (S)-3-Hydroxybutanoyl-CoA + NAD+ <=> Acetoacetyl-CoA + NADH + H+ (R01975, EC 1.1.1.35). Catalysed by 3-hydroxyacyl-CoA dehydrogenase / enoyl-CoA hydratase / 3-hydroxybutyryl-CoA epimerase: EQG53_02795.
- Acetoacetyl-CoA => Acetyl-CoA. 2 Acetyl-CoA <=> CoA + Acetoacetyl-CoA (R00238, EC 2.3.1.9). Catalysed by acetyl-CoA C-acetyltransferase: EQG53_13470, EQG53_15790, EQG53_06340, EQG53_02790.
- Delta1-Piperideine-2-carboxylate => L-Pipecolate. L-Pipecolate + NADP+ <=> Delta1-Piperideine-2-carboxylate + NADPH + H+ (R02203, EC 1.5.1.21). Catalysed by delta1-piperideine-2-carboxylate reductase: EQG53_10115.
- [Dihydrolipoyllysine-residue succinyltransferase] S-glutaryldihydrolipoyllysine => Glutaryl-CoA. Glutaryl-CoA + Enzyme N6-(dihydrolipoyl)lysine <=> CoA + [Dihydrolipoyllysine-residue succinyltransferase] S-glutaryldihydrolipoyllysine (R02571, EC 2.3.1.61). Catalysed by 2-oxoglutarate dehydrogenase E2 component (dihydrolipoamide succinyltransferase): odhB (EQG53_03395).
- Enzyme N6-(dihydrolipoyl)lysine => Enzyme N6-(lipoyl)lysine. Enzyme N6-(dihydrolipoyl)lysine + NAD+ <=> Enzyme N6-(lipoyl)lysine + NADH + H+ (R07618, EC 1.8.1.4). Catalysed by dihydrolipoyl dehydrogenase: lpdA (EQG53_11735), lpdA (EQG53_01705), lpdA (EQG53_02115).
- D-Lysine <=> 6-Amino-2-oxohexanoate. D-Lysine + 2-Oxo acid <=> 6-Amino-2-oxohexanoate + D-Amino acid (R02851, EC 2.6.1.21). Catalysed by D-alanine transaminase: EQG53_11620.
- 4-Trimethylammoniobutanal => 4-Trimethylammoniobutanoate. 4-Trimethylammoniobutanal + NAD+ + H2O <=> 4-Trimethylammoniobutanoate + NADH + H+ (R03283, EC 1.2.1.3). Catalysed by aldehyde dehydrogenase (NAD+): EQG53_15510, EQG53_01340.
